Organism: Mus musculus (translated from human by orthology)
Evidence: text mining, prediction, high-throughput screens or automatic expansion of pathway diagrams; not curated as such by hand

Text-mined or predicted regulation:
- Ctcf (Transcriptional repressor CTCF) regulates transcription of [this gene product] [PAZAR, DoRothEA confidence D; PMID 20219941]
- E2f4 (Transcription factor E2F4) regulates transcription of [this gene product] [ARACNe-GTEx, PAZAR, DoRothEA confidence D; PMID 21247883]
- Ets1 (Protein C-ets-1) regulates transcription of [this gene product] [PAZAR, DoRothEA confidence D; PMID 20019798]
- Hnf4a (Hepatocyte nuclear factor 4-alpha) regulates transcription of [this gene product] [PAZAR, DoRothEA confidence D; PMID 21646355]
- Transcription factors without a cited paper, each regulates transcription of [this gene product]: Foxp1 [HOCOMOCO, PAZAR, DoRothEA confidence C]; Gabpa, Myc, Setdb1 [ENCODE-proximal]; Nr2c2 [ENCODE-proximal, HOCOMOCO, ReMap, DoRothEA confidence C]

Target: Mrpl20
Identifier: Q9CQL4
Protein name: Large ribosomal subunit protein bL20m